One subsystem of KBase model GCF_001011155.1, a genome-scale metabolic model of Hoeflea sp. IMCC20628: 7 reactions and 5 genes.
The model file names no subsystems; reactions are grouped by the subsystem or pathway that their identifiers have in BiGG, VMH, KEGG or MetaCyc, so a group may be only a fragment of its pathway.

1. Undecaprenyl-diphosphate phosphohydrolase, EC 3.6.1.27
   H2O + Bactoprenyl diphosphate -> Phosphate + 2 H+ + Undecaprenylphosphate  (cytosol)
   Genes: IMCC20628_RS20470

2. UDPMurAc(oyl-L-Ala-D-gamma-Glu-L-Lys-D-Ala-D-Ala):undecaprenyl-phosphate phospho-N-acetylmuramoyl-pentapeptide-transferase, EC 2.7.8.13
   Undecaprenylphosphate + UDPMurAc(oyl-L-Ala-D-gamma-Glu-L-Lys-D-Ala-D-Ala) <-> UMP + MurAc(oyl-L-Ala-D-gamma-Glu-L-Lys-D-Ala-D-Ala)-diphospho- undecaprenol  (cytosol)
   Genes: IMCC20628_RS04300

3. UDP-N-acetylmuramoyl-L-alanyl-gamma-D-glutamyl-meso-2,6-diaminopimeloyl-D-alanyl-D-alanine:undecaprenyl-phosphate phospho-N-acetylmuramoyl-pentapeptide-transferase, EC 2.7.8.13
   Undecaprenylphosphate + UDP-N-acetylmuramoyl-L-alanyl-D-glutamyl-6-carboxy-L-lysyl-D-alanyl- D-alanine <-> UMP + Undecaprenyl-diphospho-N-acetylmuramoyl-L-alanyl-D-glutamyl-meso-2-6-diaminopimeloyl-D-alanyl-D-alanine  (cytosol)
   Genes: IMCC20628_RS04300

4. UDP-N-acetyl-D-glucosamine:undecaprenyl-diphospho-N-acetylmuramoyl-L-alanyl-gamma-D-glutamyl-meso-2,6-diaminopimeloyl-D-alanyl-D-alanine 4-beta-N-acetylglucosaminlytransferase, EC 2.4.1.227
   UDP-N-acetylglucosamine + Undecaprenyl-diphospho-N-acetylmuramoyl-L-alanyl-D-glutamyl-meso-2-6-diaminopimeloyl-D-alanyl-D-alanine <-> UDP + Undecaprenyl-diphospho-N-acetylmuramoyl--N-acetylglucosamine-L-ala-D-glu-meso-2-6-diaminopimeloyl-D-ala-D-ala  (cytosol)
   Genes: IMCC20628_RS04315

5. Undecaprenyl-diphospho-N-acetylmuramoyl-(N-acetylglucosamine)-, EC 6.3.1.2
   ATP + NH3 + Undecaprenyl-diphospho-N-acetylmuramoyl--N-acetylglucosamine-L-ala-D-glu-meso-2-6-diaminopimeloyl-D-ala-D-ala -> ADP + Phosphate + H+ + Undecaprenyl-diphospho-N-acetylmuramoyl-(N-acetylglucosamine)-L-alanyl-D-glutaminyl-meso-2,6-diaminopimeloyl-D-alanyl-D-alanine  (cytosol)
   Genes: IMCC20628_RS24305 and IMCC20628_RS09340

6. UDP-N-acetyl-D-glucosamine:N-acetyl-alpha-D-muramyl(oyl-L-Ala-gamma-D-Glu-L-Lys-D-Ala-D-Ala)-diphosphoundecaprenol 4-beta-N-acetylglucosaminlytransferase, EC 2.4.1.227
   UDP-N-acetylglucosamine + MurAc(oyl-L-Ala-D-gamma-Glu-L-Lys-D-Ala-D-Ala)-diphospho- undecaprenol <-> UDP + Undecaprenyl-diphospho-N-acetylmuramoyl-(N-acetylglucosamine)-L-alanyl-gamma-D-glutamyl-L-lysyl-D-alanyl-D-alanine  (cytosol)
   Genes: IMCC20628_RS04315

7. Undecaprenyl-diphospho-N-acetylmuramoyl-(N-acetylglucosamine)-L-alanyl-gamma-D-glutamyl-L-lysyl-D-alanyl-D-alanine:ammonia ligase (ADP-forming), EC 6.3.5.-
   ATP + NH3 + Undecaprenyl-diphospho-N-acetylmuramoyl-(N-acetylglucosamine)-L-alanyl-gamma-D-glutamyl-L-lysyl-D-alanyl-D-alanine -> ADP + Phosphate + H+ + Undecaprenyl-diphospho-N-acetylmuramoyl-(N-acetylglucosamine)-L-alanyl-D-isoglutaminyl-L-lysyl-D-alanyl-D-alanine  (cytosol)
   Genes: IMCC20628_RS24305 and IMCC20628_RS09340

Subsystem: Peptidoglycan biosynthesis